Pathway: Steroid degradation - Pseudosulfitobacter pseudonitzschiae
KEGG pathway spse00984
Organism: Pseudosulfitobacter pseudonitzschiae (Prokaryotes > Bacteria > Alphaproteobacteria > Pseudosulfitobacter)
The steps and any description are KEGG's general ones. This genome's genes are matched to them by orthology.
Class: Metabolism > Xenobiotics biodegradation and metabolism

Reactions:
3-[(3aS,4S,5R,7aS)-5-Hydroxy-7a-methyl-1-oxooctahydro-1H-inden-4-yl]-3-oxopropanoyl-CoA => Acetyl-CoA + (3aS,4S,5R,7aS)-5-Hydroxy-7a-methyl-1-oxooctahydro-1H-indene-4-carboxyl-CoA. 3-[(3aS,4S,5R,7aS)-5-Hydroxy-7a-methyl-1-oxooctahydro-1H-inden-4-yl]-3-oxopropanoyl-CoA + CoA <=> (3aS,4S,5R,7aS)-5-Hydroxy-7a-methyl-1-oxooctahydro-1H-indene-4-carboxyl-CoA + Acetyl-CoA (R13479, EC 2.3.1.16). Catalysed by acetyl-CoA acyltransferase: fadA (SULPSESMR1_01512), fadA (SULPSESMR1_04679).
9-Carboxy-6-methyl-3,7-dioxononanoyl-CoA => Acetyl-CoA + 7-Carboxy-4-methyl-5-oxoheptanoyl-CoA. 9-Carboxy-6-methyl-3,7-dioxononanoyl-CoA + CoA <=> 7-Carboxy-4-methyl-5-oxoheptanoyl-CoA + Acetyl-CoA (R13483, EC 2.3.1.16). Catalysed by acetyl-CoA acyltransferase: fadA.
(25R)-3-Oxocholest-4-en-26-oyl-CoA <=> (25S)-3-Oxocholest-4-en-26-oyl-CoA (R13462, EC 5.1.99.4). Catalysed by alpha-methylacyl-CoA racemase: uctC (SULPSESMR1_03134), uctC (SULPSESMR1_04159), yfdE (SULPSESMR1_04588).
3,24-Dioxocholest-4-en-26-oyl-CoA => Propanoyl-CoA + 3-Oxochol-4-en-24-oyl-CoA. 3,24-Dioxocholest-4-en-26-oyl-CoA + CoA <=> 3-Oxochol-4-en-24-oyl-CoA + Propanoyl-CoA (R13467, EC 2.3.1.16). Catalysed by acetyl-CoA acyltransferase: fadA.
3,22-Dioxochol-4-en-24-oyl-CoA => Acetyl-CoA + 3-Oxopregnene-20-carboxyl-CoA. 3,22-Dioxochol-4-en-24-oyl-CoA + CoA <=> 3-Oxopregnene-20-carboxyl-CoA + Acetyl-CoA (R13471, EC 2.3.1.16). Catalysed by acetyl-CoA acyltransferase: fadA.
